Organism: Microbacterium hatanonis. Proteins placed by automatic annotation (unreviewed entries).

Sub-pathway: UDP from UMP (UMPK route)
Step 1 of 1: UMP kinase (EC 2.7.4.22). Genes: pyrH (FVP77_07610, A0A5C8I2G9)
  UMP + ATP = UDP + ADP [RHEA:24400]

Sub-pathway: CTP from UDP
Step 2 of 2: CTP synthase (glutamine hydrolyzing) (EC 6.3.4.2). Genes: pyrG (FVP77_03960, A0A5C8I0H9)
  UTP + L-glutamine + ATP + H2O = CTP + L-glutamate + ADP + phosphate + 2 H(+) [RHEA:26426]
  L-glutamine + H2O = L-glutamate + NH4(+) [RHEA:15889]
  UTP + NH4(+) + ATP = CTP + ADP + phosphate + 2 H(+) [RHEA:16597]

Pathway: CTP biosynthesis via de novo pathway (pyrimidine metabolism) in Microbacterium hatanonis.
